PGSC0003DMG401007392 targets (part 1 of 2)
Solanum tuberosum, PlantRegMap

Method: promoter scan with the factor's binding motif, no further support

Genes with the motif in their promoter (2240):
ANS, BBX1, CDPK2, F3'5'H, F3H, GAME9, PGSC0003DMG400000001, PGSC0003DMG400000038, PGSC0003DMG400000072, PGSC0003DMG400000077, PGSC0003DMG400000087, PGSC0003DMG400000089, PGSC0003DMG400000118, PGSC0003DMG400000148, PGSC0003DMG400000172, PGSC0003DMG400000176, PGSC0003DMG400000229, PGSC0003DMG400000270, PGSC0003DMG400000280, PGSC0003DMG400000304, PGSC0003DMG400000343, PGSC0003DMG400000360, PGSC0003DMG400000367, PGSC0003DMG400000377, PGSC0003DMG400000392,
PGSC0003DMG400000396, PGSC0003DMG400000401, PGSC0003DMG400000429, PGSC0003DMG400000431, PGSC0003DMG400000439, PGSC0003DMG400000447, PGSC0003DMG400000490, PGSC0003DMG400000570, PGSC0003DMG400000596, PGSC0003DMG400000636, PGSC0003DMG400000662, PGSC0003DMG400000663, PGSC0003DMG400000670, PGSC0003DMG400000719, PGSC0003DMG400000728, PGSC0003DMG400000730, PGSC0003DMG400000731, PGSC0003DMG400000752, PGSC0003DMG400000754, PGSC0003DMG400000791, PGSC0003DMG400000792, PGSC0003DMG400000802, PGSC0003DMG400000821, PGSC0003DMG400000847, PGSC0003DMG400000864,
PGSC0003DMG400000881, PGSC0003DMG400000905, PGSC0003DMG400000909, PGSC0003DMG400000959, PGSC0003DMG400000972, PGSC0003DMG400000978, PGSC0003DMG400001006, PGSC0003DMG400001024, PGSC0003DMG400001036, PGSC0003DMG400001060, PGSC0003DMG400001067, PGSC0003DMG400001081, PGSC0003DMG400001127, PGSC0003DMG400001206, PGSC0003DMG400001256, PGSC0003DMG400001271, PGSC0003DMG400001305, PGSC0003DMG400001321, PGSC0003DMG400001325, PGSC0003DMG400001338, PGSC0003DMG400001340, PGSC0003DMG400001352, PGSC0003DMG400001365, PGSC0003DMG400001393, PGSC0003DMG400001397,
PGSC0003DMG400001407, PGSC0003DMG400001424, PGSC0003DMG400001435, PGSC0003DMG400001436, PGSC0003DMG400001443, PGSC0003DMG400001457, PGSC0003DMG400001472, PGSC0003DMG400001498, PGSC0003DMG400001532, PGSC0003DMG400001536, PGSC0003DMG400001594, PGSC0003DMG400001599, PGSC0003DMG400001622, PGSC0003DMG400001624, PGSC0003DMG400001640, PGSC0003DMG400001653, PGSC0003DMG400001659, PGSC0003DMG400001670, PGSC0003DMG400001679, PGSC0003DMG400001692, PGSC0003DMG400001749, PGSC0003DMG400001760, PGSC0003DMG400001770, PGSC0003DMG400001772, PGSC0003DMG400001787,
PGSC0003DMG400001791, PGSC0003DMG400001797, PGSC0003DMG400001799, PGSC0003DMG400001830, PGSC0003DMG400001841, PGSC0003DMG400001848, PGSC0003DMG400001862, PGSC0003DMG400001881, PGSC0003DMG400001896, PGSC0003DMG400001907, PGSC0003DMG400001980, PGSC0003DMG400002000, PGSC0003DMG400002038, PGSC0003DMG400002138, PGSC0003DMG400002144, PGSC0003DMG400002156, PGSC0003DMG400002163, PGSC0003DMG400002198, PGSC0003DMG400002225, PGSC0003DMG400002233, PGSC0003DMG400002248, PGSC0003DMG400002250, PGSC0003DMG400002333, PGSC0003DMG400002359, PGSC0003DMG400002411,
PGSC0003DMG400002433, PGSC0003DMG400002488, PGSC0003DMG400002512, PGSC0003DMG400002526, PGSC0003DMG400002558, PGSC0003DMG400002564, PGSC0003DMG400002574, PGSC0003DMG400002589, PGSC0003DMG400002620, PGSC0003DMG400002634, PGSC0003DMG400002680, PGSC0003DMG400002716, PGSC0003DMG400002730, PGSC0003DMG400002769, PGSC0003DMG400002772, PGSC0003DMG400002793, PGSC0003DMG400002801, PGSC0003DMG400002817, PGSC0003DMG400002819, PGSC0003DMG400002823, PGSC0003DMG400002838, PGSC0003DMG400002843, PGSC0003DMG400002901, PGSC0003DMG400002930, PGSC0003DMG400002948,
PGSC0003DMG400002952, PGSC0003DMG400002959, PGSC0003DMG400003004, PGSC0003DMG400003041, PGSC0003DMG400003045, PGSC0003DMG400003076, PGSC0003DMG400003082, PGSC0003DMG400003086, PGSC0003DMG400003105, PGSC0003DMG400003128, PGSC0003DMG400003139, PGSC0003DMG400003158, PGSC0003DMG400003187, PGSC0003DMG400003193, PGSC0003DMG400003238, PGSC0003DMG400003299, PGSC0003DMG400003320, PGSC0003DMG400003321, PGSC0003DMG400003329, PGSC0003DMG400003406, PGSC0003DMG400003408, PGSC0003DMG400003420, PGSC0003DMG400003432, PGSC0003DMG400003437, PGSC0003DMG400003491,
PGSC0003DMG400003525, PGSC0003DMG400003554, PGSC0003DMG400003611, PGSC0003DMG400003623, PGSC0003DMG400003638, PGSC0003DMG400003669, PGSC0003DMG400003701, PGSC0003DMG400003723, PGSC0003DMG400003758, PGSC0003DMG400003776, PGSC0003DMG400003800, PGSC0003DMG400003868, PGSC0003DMG400003871, PGSC0003DMG400003877, PGSC0003DMG400003928, PGSC0003DMG400003955, PGSC0003DMG400003967, PGSC0003DMG400004042, PGSC0003DMG400004052, PGSC0003DMG400004063, PGSC0003DMG400004075, PGSC0003DMG400004098, PGSC0003DMG400004116, PGSC0003DMG400004119, PGSC0003DMG400004163,
PGSC0003DMG400004177, PGSC0003DMG400004209, PGSC0003DMG400004272, PGSC0003DMG400004283, PGSC0003DMG400004327, PGSC0003DMG400004538, PGSC0003DMG400004548, PGSC0003DMG400004584, PGSC0003DMG400004588, PGSC0003DMG400004594, PGSC0003DMG400004600, PGSC0003DMG400004601, PGSC0003DMG400004625, PGSC0003DMG400004628, PGSC0003DMG400004658, PGSC0003DMG400004684, PGSC0003DMG400004685, PGSC0003DMG400004743, PGSC0003DMG400004754, PGSC0003DMG400004762, PGSC0003DMG400004777, PGSC0003DMG400004778, PGSC0003DMG400004790, PGSC0003DMG400004794, PGSC0003DMG400004800,
PGSC0003DMG400004851, PGSC0003DMG400004876, PGSC0003DMG400004892, PGSC0003DMG400004914, PGSC0003DMG400004919, PGSC0003DMG400004924, PGSC0003DMG400004928, PGSC0003DMG400004933, PGSC0003DMG400004941, PGSC0003DMG400004966, PGSC0003DMG400005007, PGSC0003DMG400005011, PGSC0003DMG400005012, PGSC0003DMG400005033, PGSC0003DMG400005060, PGSC0003DMG400005076, PGSC0003DMG400005083, PGSC0003DMG400005204, PGSC0003DMG400005205, PGSC0003DMG400005261, PGSC0003DMG400005271, PGSC0003DMG400005348, PGSC0003DMG400005351, PGSC0003DMG400005386, PGSC0003DMG400005406,
PGSC0003DMG400005410, PGSC0003DMG400005419, PGSC0003DMG400005453, PGSC0003DMG400005459, PGSC0003DMG400005470, PGSC0003DMG400005471, PGSC0003DMG400005491, PGSC0003DMG400005501, PGSC0003DMG400005515, PGSC0003DMG400005550, PGSC0003DMG400005572, PGSC0003DMG400005608, PGSC0003DMG400005609, PGSC0003DMG400005654, PGSC0003DMG400005657, PGSC0003DMG400005675, PGSC0003DMG400005681, PGSC0003DMG400005693, PGSC0003DMG400005737, PGSC0003DMG400005743, PGSC0003DMG400005750, PGSC0003DMG400005754, PGSC0003DMG400005756, PGSC0003DMG400005822, PGSC0003DMG400005826,
PGSC0003DMG400005854, PGSC0003DMG400005897, PGSC0003DMG400005898, PGSC0003DMG400005915, PGSC0003DMG400005950, PGSC0003DMG400005960, PGSC0003DMG400005974, PGSC0003DMG400006012, PGSC0003DMG400006017, PGSC0003DMG400006022, PGSC0003DMG400006056, PGSC0003DMG400006078, PGSC0003DMG400006100, PGSC0003DMG400006110, PGSC0003DMG400006133, PGSC0003DMG400006152, PGSC0003DMG400006180, PGSC0003DMG400006189, PGSC0003DMG400006230, PGSC0003DMG400006261, PGSC0003DMG400006268, PGSC0003DMG400006285, PGSC0003DMG400006296, PGSC0003DMG400006311, PGSC0003DMG400006330,
PGSC0003DMG400006339, PGSC0003DMG400006342, PGSC0003DMG400006355, PGSC0003DMG400006370, PGSC0003DMG400006399, PGSC0003DMG400006403, PGSC0003DMG400006408, PGSC0003DMG400006432, PGSC0003DMG400006440, PGSC0003DMG400006447, PGSC0003DMG400006473, PGSC0003DMG400006523, PGSC0003DMG400006525, PGSC0003DMG400006556, PGSC0003DMG400006612, PGSC0003DMG400006617, PGSC0003DMG400006629, PGSC0003DMG400006642, PGSC0003DMG400006739, PGSC0003DMG400006758, PGSC0003DMG400006816, PGSC0003DMG400006820, PGSC0003DMG400006830, PGSC0003DMG400006832, PGSC0003DMG400006856,
PGSC0003DMG400006862, PGSC0003DMG400006886, PGSC0003DMG400006903, PGSC0003DMG400006908, PGSC0003DMG400006921, PGSC0003DMG400006959, PGSC0003DMG400006975, PGSC0003DMG400007007, PGSC0003DMG400007012, PGSC0003DMG400007023, PGSC0003DMG400007070, PGSC0003DMG400007086, PGSC0003DMG400007099, PGSC0003DMG400007114, PGSC0003DMG400007128, PGSC0003DMG400007141, PGSC0003DMG400007142, PGSC0003DMG400007146, PGSC0003DMG400007158, PGSC0003DMG400007174, PGSC0003DMG400007193, PGSC0003DMG400007203, PGSC0003DMG400007247, PGSC0003DMG400007258, PGSC0003DMG400007278,
PGSC0003DMG400007284, PGSC0003DMG400007286, PGSC0003DMG400007307, PGSC0003DMG400007328, PGSC0003DMG400007335, PGSC0003DMG400007343, PGSC0003DMG400007366, PGSC0003DMG400007369, PGSC0003DMG400007389, PGSC0003DMG400007526, PGSC0003DMG400007527, PGSC0003DMG400007532, PGSC0003DMG400007663, PGSC0003DMG400007753, PGSC0003DMG400007797, PGSC0003DMG400007860, PGSC0003DMG400007870, PGSC0003DMG400007889, PGSC0003DMG400007894, PGSC0003DMG400007897, PGSC0003DMG400007928, PGSC0003DMG400007941, PGSC0003DMG400007969, PGSC0003DMG400007997, PGSC0003DMG400008000,
PGSC0003DMG400008006, PGSC0003DMG400008020, PGSC0003DMG400008021, PGSC0003DMG400008050, PGSC0003DMG400008065, PGSC0003DMG400008142, PGSC0003DMG400008157, PGSC0003DMG400008170, PGSC0003DMG400008193, PGSC0003DMG400008199, PGSC0003DMG400008220, PGSC0003DMG400008223, PGSC0003DMG400008245, PGSC0003DMG400008253, PGSC0003DMG400008276, PGSC0003DMG400008287, PGSC0003DMG400008317, PGSC0003DMG400008333, PGSC0003DMG400008337, PGSC0003DMG400008378, PGSC0003DMG400008391, PGSC0003DMG400008413, PGSC0003DMG400008439, PGSC0003DMG400008450, PGSC0003DMG400008462,
PGSC0003DMG400008487, PGSC0003DMG400008504, PGSC0003DMG400008519, PGSC0003DMG400008529, PGSC0003DMG400008532, PGSC0003DMG400008537, PGSC0003DMG400008617, PGSC0003DMG400008622, PGSC0003DMG400008685, PGSC0003DMG400008699, PGSC0003DMG400008708, PGSC0003DMG400008715, PGSC0003DMG400008740, PGSC0003DMG400008817, PGSC0003DMG400008836, PGSC0003DMG400008853, PGSC0003DMG400008857, PGSC0003DMG400008871, PGSC0003DMG400008876, PGSC0003DMG400008913, PGSC0003DMG400008958, PGSC0003DMG400008960, PGSC0003DMG400008962, PGSC0003DMG400009003, PGSC0003DMG400009068,
PGSC0003DMG400009080, PGSC0003DMG400009098, PGSC0003DMG400009152, PGSC0003DMG400009155, PGSC0003DMG400009159, PGSC0003DMG400009191, PGSC0003DMG400009196, PGSC0003DMG400009246, PGSC0003DMG400009250, PGSC0003DMG400009300, PGSC0003DMG400009332, PGSC0003DMG400009341, PGSC0003DMG400009356, PGSC0003DMG400009364, PGSC0003DMG400009372, PGSC0003DMG400009377, PGSC0003DMG400009381, PGSC0003DMG400009382, PGSC0003DMG400009383, PGSC0003DMG400009427, PGSC0003DMG400009465, PGSC0003DMG400009466, PGSC0003DMG400009472, PGSC0003DMG400009534, PGSC0003DMG400009547,
PGSC0003DMG400009556, PGSC0003DMG400009613, PGSC0003DMG400009614, PGSC0003DMG400009623, PGSC0003DMG400009661, PGSC0003DMG400009683, PGSC0003DMG400009694, PGSC0003DMG400009702, PGSC0003DMG400009718, PGSC0003DMG400009719, PGSC0003DMG400009721, PGSC0003DMG400009743, PGSC0003DMG400009754, PGSC0003DMG400009767, PGSC0003DMG400009877, PGSC0003DMG400009892, PGSC0003DMG400009893, PGSC0003DMG400009906, PGSC0003DMG400009913, PGSC0003DMG400009915, PGSC0003DMG400009920, PGSC0003DMG400009923, PGSC0003DMG400009950, PGSC0003DMG400009960, PGSC0003DMG400009973,
PGSC0003DMG400009986, PGSC0003DMG400009988, PGSC0003DMG400009996, PGSC0003DMG400010000, PGSC0003DMG400010012, PGSC0003DMG400010050, PGSC0003DMG400010093, PGSC0003DMG400010115, PGSC0003DMG400010174, PGSC0003DMG400010176, PGSC0003DMG400010208, PGSC0003DMG400010222, PGSC0003DMG400010223, PGSC0003DMG400010224, PGSC0003DMG400010229, PGSC0003DMG400010236, PGSC0003DMG400010251, PGSC0003DMG400010316, PGSC0003DMG400010320, PGSC0003DMG400010333, PGSC0003DMG400010339, PGSC0003DMG400010361, PGSC0003DMG400010415, PGSC0003DMG400010443, PGSC0003DMG400010444,
PGSC0003DMG400010469, PGSC0003DMG400010484, PGSC0003DMG400010497, PGSC0003DMG400010509, PGSC0003DMG400010517, PGSC0003DMG400010525, PGSC0003DMG400010527, PGSC0003DMG400010583, PGSC0003DMG400010607, PGSC0003DMG400010639, PGSC0003DMG400010666, PGSC0003DMG400010668, PGSC0003DMG400010688, PGSC0003DMG400010763, PGSC0003DMG400010768, PGSC0003DMG400010777, PGSC0003DMG400010807, PGSC0003DMG400010815, PGSC0003DMG400010866, PGSC0003DMG400010882, PGSC0003DMG400010959, PGSC0003DMG400011022, PGSC0003DMG400011103, PGSC0003DMG400011134, PGSC0003DMG400011147,
PGSC0003DMG400011154, PGSC0003DMG400011168, PGSC0003DMG400011178, PGSC0003DMG400011194, PGSC0003DMG400011231, PGSC0003DMG400011264, PGSC0003DMG400011281, PGSC0003DMG400011344, PGSC0003DMG400011376, PGSC0003DMG400011389, PGSC0003DMG400011405, PGSC0003DMG400011434, PGSC0003DMG400011463, PGSC0003DMG400011470, PGSC0003DMG400011488, PGSC0003DMG400011508, PGSC0003DMG400011552, PGSC0003DMG400011555, PGSC0003DMG400011568, PGSC0003DMG400011584, PGSC0003DMG400011619, PGSC0003DMG400011620, PGSC0003DMG400011639, PGSC0003DMG400011645, PGSC0003DMG400011666,
PGSC0003DMG400011680, PGSC0003DMG400011707, PGSC0003DMG400011721, PGSC0003DMG400011722, PGSC0003DMG400011733, PGSC0003DMG400011767, PGSC0003DMG400011858, PGSC0003DMG400011902, PGSC0003DMG400011903, PGSC0003DMG400011930, PGSC0003DMG400011935, PGSC0003DMG400011961, PGSC0003DMG400011968, PGSC0003DMG400011997, PGSC0003DMG400012001, PGSC0003DMG400012003, PGSC0003DMG400012011, PGSC0003DMG400012073, PGSC0003DMG400012126, PGSC0003DMG400012151, PGSC0003DMG400012154, PGSC0003DMG400012169, PGSC0003DMG400012193, PGSC0003DMG400012200, PGSC0003DMG400012205,
PGSC0003DMG400012226, PGSC0003DMG400012231, PGSC0003DMG400012237, PGSC0003DMG400012264, PGSC0003DMG400012322, PGSC0003DMG400012328, PGSC0003DMG400012396, PGSC0003DMG400012413, PGSC0003DMG400012421, PGSC0003DMG400012445, PGSC0003DMG400012480, PGSC0003DMG400012505, PGSC0003DMG400012539, PGSC0003DMG400012556, PGSC0003DMG400012572, PGSC0003DMG400012573, PGSC0003DMG400012606, PGSC0003DMG400012626, PGSC0003DMG400012753, PGSC0003DMG400012760, PGSC0003DMG400012765, PGSC0003DMG400012783, PGSC0003DMG400012799, PGSC0003DMG400012811, PGSC0003DMG400012816,
PGSC0003DMG400012901, PGSC0003DMG400012915, PGSC0003DMG400012976, PGSC0003DMG400012988, PGSC0003DMG400013009, PGSC0003DMG400013021, PGSC0003DMG400013031, PGSC0003DMG400013036, PGSC0003DMG400013051, PGSC0003DMG400013067, PGSC0003DMG400013076, PGSC0003DMG400013098, PGSC0003DMG400013124, PGSC0003DMG400013126, PGSC0003DMG400013198, PGSC0003DMG400013268, PGSC0003DMG400013282, PGSC0003DMG400013311, PGSC0003DMG400013319, PGSC0003DMG400013330, PGSC0003DMG400013346, PGSC0003DMG400013378, PGSC0003DMG400013424, PGSC0003DMG400013437, PGSC0003DMG400013441,
PGSC0003DMG400013466, PGSC0003DMG400013495, PGSC0003DMG400013508, PGSC0003DMG400013518, PGSC0003DMG400013520, PGSC0003DMG400013525, PGSC0003DMG400013550, PGSC0003DMG400013554, PGSC0003DMG400013585, PGSC0003DMG400013600, PGSC0003DMG400013624, PGSC0003DMG400013628, PGSC0003DMG400013632, PGSC0003DMG400013651, PGSC0003DMG400013656, PGSC0003DMG400013676, PGSC0003DMG400013732, PGSC0003DMG400013750, PGSC0003DMG400013752, PGSC0003DMG400013771, PGSC0003DMG400013898, PGSC0003DMG400013899, PGSC0003DMG400013917, PGSC0003DMG400013980, PGSC0003DMG400014033,
PGSC0003DMG400014123, PGSC0003DMG400014173, PGSC0003DMG400014177, PGSC0003DMG400014191, PGSC0003DMG400014193, PGSC0003DMG400014213, PGSC0003DMG400014223, PGSC0003DMG400014240, PGSC0003DMG400014279, PGSC0003DMG400014309, PGSC0003DMG400014336, PGSC0003DMG400014352, PGSC0003DMG400014383, PGSC0003DMG400014391, PGSC0003DMG400014395, PGSC0003DMG400014399, PGSC0003DMG400014402, PGSC0003DMG400014426, PGSC0003DMG400014445, PGSC0003DMG400014453, PGSC0003DMG400014477, PGSC0003DMG400014537, PGSC0003DMG400014552, PGSC0003DMG400014569, PGSC0003DMG400014578,
PGSC0003DMG400014604, PGSC0003DMG400014621, PGSC0003DMG400014629, PGSC0003DMG400014646, PGSC0003DMG400014669, PGSC0003DMG400014711, PGSC0003DMG400014729, PGSC0003DMG400014732, PGSC0003DMG400014733, PGSC0003DMG400014737, PGSC0003DMG400014765, PGSC0003DMG400014768, PGSC0003DMG400014779, PGSC0003DMG400014786, PGSC0003DMG400014795, PGSC0003DMG400014840, PGSC0003DMG400014845, PGSC0003DMG400014860, PGSC0003DMG400014892, PGSC0003DMG400014906, PGSC0003DMG400014924, PGSC0003DMG400014937, PGSC0003DMG400014938, PGSC0003DMG400014949, PGSC0003DMG400014953,
PGSC0003DMG400014973, PGSC0003DMG400015016, PGSC0003DMG400015062, PGSC0003DMG400015115, PGSC0003DMG400015177, PGSC0003DMG400015210, PGSC0003DMG400015251, PGSC0003DMG400015263, PGSC0003DMG400015266, PGSC0003DMG400015275, PGSC0003DMG400015312, PGSC0003DMG400015330, PGSC0003DMG400015356, PGSC0003DMG400015364, PGSC0003DMG400015387, PGSC0003DMG400015413, PGSC0003DMG400015467, PGSC0003DMG400015473, PGSC0003DMG400015482, PGSC0003DMG400015486, PGSC0003DMG400015501, PGSC0003DMG400015509, PGSC0003DMG400015550, PGSC0003DMG400015556, PGSC0003DMG400015561,
PGSC0003DMG400015563, PGSC0003DMG400015581, PGSC0003DMG400015594, PGSC0003DMG400015598, PGSC0003DMG400015646, PGSC0003DMG400015671, PGSC0003DMG400015700, PGSC0003DMG400015730, PGSC0003DMG400015742, PGSC0003DMG400015750, PGSC0003DMG400015752, PGSC0003DMG400015758, PGSC0003DMG400015764, PGSC0003DMG400015793, PGSC0003DMG400015809, PGSC0003DMG400015813, PGSC0003DMG400015816, PGSC0003DMG400015832, PGSC0003DMG400015839, PGSC0003DMG400015866, PGSC0003DMG400015873, PGSC0003DMG400015884, PGSC0003DMG400015890, PGSC0003DMG400015896, PGSC0003DMG400015897,
PGSC0003DMG400015969, PGSC0003DMG400016079, PGSC0003DMG400016109, PGSC0003DMG400016115, PGSC0003DMG400016126, PGSC0003DMG400016179, PGSC0003DMG400016187, PGSC0003DMG400016189, PGSC0003DMG400016224, PGSC0003DMG400016235, PGSC0003DMG400016237, PGSC0003DMG400016247, PGSC0003DMG400016264, PGSC0003DMG400016276, PGSC0003DMG400016305, PGSC0003DMG400016310, PGSC0003DMG400016314, PGSC0003DMG400016321, PGSC0003DMG400016345, PGSC0003DMG400016376, PGSC0003DMG400016397, PGSC0003DMG400016398, PGSC0003DMG400016402, PGSC0003DMG400016422, PGSC0003DMG400016430,
PGSC0003DMG400016457, PGSC0003DMG400016462, PGSC0003DMG400016465, PGSC0003DMG400016478, PGSC0003DMG400016497, PGSC0003DMG400016522, PGSC0003DMG400016524, PGSC0003DMG400016546, PGSC0003DMG400016576, PGSC0003DMG400016584, PGSC0003DMG400016599, PGSC0003DMG400016630, PGSC0003DMG400016638, PGSC0003DMG400016650, PGSC0003DMG400016651, PGSC0003DMG400016669, PGSC0003DMG400016710, PGSC0003DMG400016721, PGSC0003DMG400016724, PGSC0003DMG400016730, PGSC0003DMG400016793, PGSC0003DMG400016801, PGSC0003DMG400016803, PGSC0003DMG400016806, PGSC0003DMG400016816,
PGSC0003DMG400016827, PGSC0003DMG400016841, PGSC0003DMG400016861, PGSC0003DMG400016892, PGSC0003DMG400016915, PGSC0003DMG400016932, PGSC0003DMG400016943, PGSC0003DMG400016962, PGSC0003DMG400016973, PGSC0003DMG400017023, PGSC0003DMG400017055, PGSC0003DMG400017104, PGSC0003DMG400017112, PGSC0003DMG400017154, PGSC0003DMG400017168, PGSC0003DMG400017195, PGSC0003DMG400017247, PGSC0003DMG400017264, PGSC0003DMG400017284, PGSC0003DMG400017295, PGSC0003DMG400017322, PGSC0003DMG400017348, PGSC0003DMG400017350, PGSC0003DMG400017398, PGSC0003DMG400017442,
PGSC0003DMG400017481, PGSC0003DMG400017498, PGSC0003DMG400017506, PGSC0003DMG400017529, PGSC0003DMG400017581, PGSC0003DMG400017586, PGSC0003DMG400017594, PGSC0003DMG400017621, PGSC0003DMG400017643, PGSC0003DMG400017655, PGSC0003DMG400017678, PGSC0003DMG400017713, PGSC0003DMG400017720, PGSC0003DMG400017741, PGSC0003DMG400017742, PGSC0003DMG400017747, PGSC0003DMG400017750, PGSC0003DMG400017751, PGSC0003DMG400017788, PGSC0003DMG400017812, PGSC0003DMG400017869, PGSC0003DMG400017908, PGSC0003DMG400017922, PGSC0003DMG400017929, PGSC0003DMG400017956,
PGSC0003DMG400017963, PGSC0003DMG400017966, PGSC0003DMG400018003, PGSC0003DMG400018060, PGSC0003DMG400018109, PGSC0003DMG400018121, PGSC0003DMG400018123, PGSC0003DMG400018166, PGSC0003DMG400018175, PGSC0003DMG400018178, PGSC0003DMG400018180, PGSC0003DMG400018233, PGSC0003DMG400018235, PGSC0003DMG400018243, PGSC0003DMG400018246, PGSC0003DMG400018260, PGSC0003DMG400018304, PGSC0003DMG400018321, PGSC0003DMG400018337, PGSC0003DMG400018355, PGSC0003DMG400018357, PGSC0003DMG400018358, PGSC0003DMG400018359, PGSC0003DMG400018375, PGSC0003DMG400018394,
PGSC0003DMG400018413, PGSC0003DMG400018431, PGSC0003DMG400018436, PGSC0003DMG400018439, PGSC0003DMG400018452, PGSC0003DMG400018465, PGSC0003DMG400018486, PGSC0003DMG400018494, PGSC0003DMG400018521, PGSC0003DMG400018522, PGSC0003DMG400018543, PGSC0003DMG400018546, PGSC0003DMG400018596, PGSC0003DMG400018620, PGSC0003DMG400018622, PGSC0003DMG400018630, PGSC0003DMG400018637, PGSC0003DMG400018641, PGSC0003DMG400018678, PGSC0003DMG400018698, PGSC0003DMG400018699, PGSC0003DMG400018701, PGSC0003DMG400018703, PGSC0003DMG400018710, PGSC0003DMG400018720,
PGSC0003DMG400018729, PGSC0003DMG400018735, PGSC0003DMG400018753, PGSC0003DMG400018825, PGSC0003DMG400018826, PGSC0003DMG400018842, PGSC0003DMG400018854, PGSC0003DMG400018857, PGSC0003DMG400018903, PGSC0003DMG400018921, PGSC0003DMG400018947, PGSC0003DMG400018951, PGSC0003DMG400019029, PGSC0003DMG400019081, PGSC0003DMG400019112, PGSC0003DMG400019132, PGSC0003DMG400019141, PGSC0003DMG400019158, PGSC0003DMG400019163, PGSC0003DMG400019178, PGSC0003DMG400019203, PGSC0003DMG400019227, PGSC0003DMG400019247, PGSC0003DMG400019264, PGSC0003DMG400019283,
PGSC0003DMG400019293, PGSC0003DMG400019295, PGSC0003DMG400019315, PGSC0003DMG400019337, PGSC0003DMG400019362, PGSC0003DMG400019386, PGSC0003DMG400019396, PGSC0003DMG400019403, PGSC0003DMG400019418, PGSC0003DMG400019441, PGSC0003DMG400019454, PGSC0003DMG400019455, PGSC0003DMG400019466, PGSC0003DMG400019478, PGSC0003DMG400019482, PGSC0003DMG400019484, PGSC0003DMG400019505, PGSC0003DMG400019516, PGSC0003DMG400019518, PGSC0003DMG400019532, PGSC0003DMG400019621, PGSC0003DMG400019654, PGSC0003DMG400019671, PGSC0003DMG400019683, PGSC0003DMG400019731,
PGSC0003DMG400019767, PGSC0003DMG400019772, PGSC0003DMG400019789, PGSC0003DMG400019816, PGSC0003DMG400019827, PGSC0003DMG400019837, PGSC0003DMG400019852, PGSC0003DMG400019858, PGSC0003DMG400019873, PGSC0003DMG400019952, PGSC0003DMG400019987, PGSC0003DMG400020080, PGSC0003DMG400020128, PGSC0003DMG400020141, PGSC0003DMG400020162, PGSC0003DMG400020167, PGSC0003DMG400020203, PGSC0003DMG400020205, PGSC0003DMG400020226, PGSC0003DMG400020264, PGSC0003DMG400020298, PGSC0003DMG400020335, PGSC0003DMG400020342, PGSC0003DMG400020344, PGSC0003DMG400020354,
PGSC0003DMG400020372, PGSC0003DMG400020374, PGSC0003DMG400020395, PGSC0003DMG400020402, PGSC0003DMG400020413, PGSC0003DMG400020449, PGSC0003DMG400020470, PGSC0003DMG400020476, PGSC0003DMG400020500, PGSC0003DMG400020561, PGSC0003DMG400020592, PGSC0003DMG400020602, PGSC0003DMG400020619, PGSC0003DMG400020644, PGSC0003DMG400020646, PGSC0003DMG400020663, PGSC0003DMG400020706, PGSC0003DMG400020720, PGSC0003DMG400020752, PGSC0003DMG400020811, PGSC0003DMG400020812, PGSC0003DMG400020818, PGSC0003DMG400020827, PGSC0003DMG400020866, PGSC0003DMG400020871,
PGSC0003DMG400020880, PGSC0003DMG400020891, PGSC0003DMG400020983, PGSC0003DMG400021101, PGSC0003DMG400021106, PGSC0003DMG400021112, PGSC0003DMG400021118, PGSC0003DMG400021123, PGSC0003DMG400021165, PGSC0003DMG400021175, PGSC0003DMG400021200, PGSC0003DMG400021201, PGSC0003DMG400021219, PGSC0003DMG400021220, PGSC0003DMG400021238, PGSC0003DMG400021241, PGSC0003DMG400021257, PGSC0003DMG400021266, PGSC0003DMG400021272, PGSC0003DMG400021296, PGSC0003DMG400021314, PGSC0003DMG400021319, PGSC0003DMG400021339, PGSC0003DMG400021346, PGSC0003DMG400021350,
PGSC0003DMG400021355, PGSC0003DMG400021364, PGSC0003DMG400021370, PGSC0003DMG400021381, PGSC0003DMG400021384, PGSC0003DMG400021391, PGSC0003DMG400021408, PGSC0003DMG400021435, PGSC0003DMG400021439, PGSC0003DMG400021442, PGSC0003DMG400021449, PGSC0003DMG400021452, PGSC0003DMG400021469, PGSC0003DMG400021473, PGSC0003DMG400021509, PGSC0003DMG400021519, PGSC0003DMG400021531, PGSC0003DMG400021576, PGSC0003DMG400021580, PGSC0003DMG400021606, PGSC0003DMG400021626, PGSC0003DMG400021637, PGSC0003DMG400021650, PGSC0003DMG400021657, PGSC0003DMG400021658,
PGSC0003DMG400021664, PGSC0003DMG400021674, PGSC0003DMG400021684, PGSC0003DMG400021749, PGSC0003DMG400021804, PGSC0003DMG400021814, PGSC0003DMG400021834, PGSC0003DMG400021842, PGSC0003DMG400021846, PGSC0003DMG400021847, PGSC0003DMG400021911, PGSC0003DMG400021937, PGSC0003DMG400021978, PGSC0003DMG400022046, PGSC0003DMG400022078, PGSC0003DMG400022116, PGSC0003DMG400022163, PGSC0003DMG400022166, PGSC0003DMG400022170, PGSC0003DMG400022186, PGSC0003DMG400022241, PGSC0003DMG400022286, PGSC0003DMG400022332, PGSC0003DMG400022362, PGSC0003DMG400022370,
PGSC0003DMG400022391, PGSC0003DMG400022396, PGSC0003DMG400022419, PGSC0003DMG400022446, PGSC0003DMG400022465, PGSC0003DMG400022468, PGSC0003DMG400022470, PGSC0003DMG400022482, PGSC0003DMG400022502, PGSC0003DMG400022507, PGSC0003DMG400022519, PGSC0003DMG400022541, PGSC0003DMG400022543, PGSC0003DMG400022546, PGSC0003DMG400022554, PGSC0003DMG400022608, PGSC0003DMG400022627, PGSC0003DMG400022633, PGSC0003DMG400022675, PGSC0003DMG400022689, PGSC0003DMG400022711, PGSC0003DMG400022721, PGSC0003DMG400022753, PGSC0003DMG400022772, PGSC0003DMG400022812,
PGSC0003DMG400022820, PGSC0003DMG400022825, PGSC0003DMG400022827, PGSC0003DMG400022844, PGSC0003DMG400022860, PGSC0003DMG400022869, PGSC0003DMG400022891, PGSC0003DMG400022893, PGSC0003DMG400022902, PGSC0003DMG400022922, PGSC0003DMG400022936, PGSC0003DMG400022939, PGSC0003DMG400022978, PGSC0003DMG400022985, PGSC0003DMG400023082, PGSC0003DMG400023097, PGSC0003DMG400023107, PGSC0003DMG400023110, PGSC0003DMG400023179, PGSC0003DMG400023195, PGSC0003DMG400023263, PGSC0003DMG400023266, PGSC0003DMG400023327, PGSC0003DMG400023332, PGSC0003DMG400023337
